MapMan bin: Carbohydrate metabolism > oxidative pentose phosphate pathway > non-oxidative phase > transketolase
Species: Manihot esculenta
Database: MapMan bin assignment (MapMan store resource 540)
Identifier: 3.9.2.3
Parent bin: Carbohydrate metabolism > oxidative pentose phosphate pathway > non-oxidative phase

Genes assigned to this bin (2):
- LOC110614488 (transketolase, chloroplastic)
- LOC110619191 (transketolase, chloroplastic)
